Pyrimidine degradation in Caldivirga maquilingensis IC-167

Genome GCF_000018305.1 (Crenarchaeota); 3 of 7 orthologous groups present.

- PncA, Ureidoacrylate amidohydrolase (COG1335; EC 3.5.1.110): CMAQ_RS05225 (WP_012186073.1, 191 aa), CMAQ_RS06860 (WP_012186381.1, 204 aa)
  (1) (Z)-3-ureidoacrylate + H2O + H(+) = (Z)-3-aminoacrylate + NH4(+) + CO2. (2) (Z)-2-methylureidoacrylate + H2O + H(+) = (Z)-2-methylaminoacrylate + NH4(+) + CO2
- RidA, Enamine deaminase RidA (COG0251; EC 3.5.99.10): CMAQ_RS00160 (WP_048062556.1, 121 aa)
  (1) 2-iminobutanoate + H2O = 2-oxobutanoate + NH4(+). (2) 2-iminopropanoate + H2O = pyruvate + NH4(+)
- RutF, NADH-flavin reductase (COG1853; EC 1.5.1.42): CMAQ_RS01780 (WP_012185415.1, 160 aa), CMAQ_RS05035 (WP_012186036.1, 244 aa)
  FMNH2 + NAD(+) = FMN + NADH + 2 H(+)
Not found in this genome: SsuD (COG2141), NfnB (COG0778), YdfG (COG4221), UraA (COG2233)
